D-ribose degradation in Clostridium paraputrificum

Class: Carbohydrate metabolism. Proteins placed by automatic annotation (unreviewed entries).

Sub-pathway: D-ribose 5-phosphate from beta-D-ribopyranose
Step 2 of 2: ribokinase (EC 2.7.1.15). Genes: rbsK (CP373A1_08590, A0A174W3R9)
  D-ribose + ATP = D-ribose 5-phosphate + ADP + H(+) [RHEA:13697]
